RNA biosynthesis > RNA polymerase II-dependent transcription > transcription initiation > TFIIh basal transcription factor complex > core module
Olea europaea, MapMan bin assignment (PLAZA 5.0)

Identifier: 15.3.3.5.1
Parent bin: RNA biosynthesis > RNA polymerase II-dependent transcription > transcription initiation > TFIIh basal transcription factor complex
Child terms with annotated genes: RNA biosynthesis > RNA polymerase II-dependent transcription > transcription initiation > TFIIh basal transcription factor complex > core module > component RAD3/XPD (1); RNA biosynthesis > RNA polymerase II-dependent transcription > transcription initiation > TFIIh basal transcription factor complex > core module > component SSL1 (1); RNA biosynthesis > RNA polymerase II-dependent transcription > transcription initiation > TFIIh basal transcription factor complex > core module > component SSL2/XPB (1); RNA biosynthesis > RNA polymerase II-dependent transcription > transcription initiation > TFIIh basal transcription factor complex > core module > component TFB1 (2); RNA biosynthesis > RNA polymerase II-dependent transcription > transcription initiation > TFIIh basal transcription factor complex > core module > component TFB2 (1); RNA biosynthesis > RNA polymerase II-dependent transcription > transcription initiation > TFIIh basal transcription factor complex > core module > component TFB4 (2)

RNA biosynthesis > RNA polymerase II-dependent transcription > transcription initiation > TFIIh basal transcription factor complex > core module > component RAD3/XPD (1):
- Oeu015966.1

RNA biosynthesis > RNA polymerase II-dependent transcription > transcription initiation > TFIIh basal transcription factor complex > core module > component SSL1 (1):
- Oeu035057.1

RNA biosynthesis > RNA polymerase II-dependent transcription > transcription initiation > TFIIh basal transcription factor complex > core module > component SSL2/XPB (1):
Oeu030097.4

RNA biosynthesis > RNA polymerase II-dependent transcription > transcription initiation > TFIIh basal transcription factor complex > core module > component TFB1 (2):
- Oeu005536.2
- Oeu062684.4

RNA biosynthesis > RNA polymerase II-dependent transcription > transcription initiation > TFIIh basal transcription factor complex > core module > component TFB2 (1):
Oeu017728.1

RNA biosynthesis > RNA polymerase II-dependent transcription > transcription initiation > TFIIh basal transcription factor complex > core module > component TFB4 (2):
- Oeu024691.1
- Oeu022164.1
